MapMan bin: DNA damage response > base excision repair (BER) > apurinic/apyrimidinic (AP) endonuclease activities > AP-endonuclease (APE2)
Species: Davidia involucrata
Database: MapMan bin assignment (PLAZA 5.0)
Identifier: 14.5.10.2
Parent bin: DNA damage response > base excision repair (BER) > apurinic/apyrimidinic (AP) endonuclease activities

Genes assigned to this bin (1):
- Dinv33631
